Peroxisome - Nocardioides lacus
KEGG pathway nlb04146
Organism: Nocardioides lacus (Prokaryotes > Bacteria > Actinomycetota > Nocardioides)
Derived from the reference map by orthology, which does not show that the pathway is active here.
Only part of this genome's gene assignments is listed here.
Class: Cellular Processes > Transport and catabolism

## Genes
  P5P86_17455: NADP-dependent isocitrate dehydrogenase [K00031; EC 1.1.1.42]
  P5P86_09335: CaiB/BaiF CoA-transferase family protein [K01796; EC 5.1.99.4]
  nudC (P5P86_15980): NAD+ diphosphatase [K03426; EC 3.6.1.22]
